Organism: Vanilla planifolia
Source: MapMan bin assignment (PLAZA 5.0)

Amino acid transporter (4):
HPP92_002457, HPP92_007943, HPP92_012493, HPP92_022046

Cationic amino acid transporter (11):
HPP92_015660, HPP92_024040, HPP92_015676, HPP92_017713, HPP92_014643, HPP92_023217, HPP92_018697, HPP92_028170, HPP92_006356, HPP92_020924, HPP92_001903

Gamma-aminobutyric acid transporter (2):
HPP92_009717, HPP92_019150

MapMan bin: Solute transport > carrier-mediated transport > APC superfamily > APC family
Identifier: 24.2.3.5
Parent bin: Solute transport > carrier-mediated transport > APC superfamily
Child terms with annotated genes: Solute transport > carrier-mediated transport > APC superfamily > APC family > amino acid transporter (LAT) (4); Solute transport > carrier-mediated transport > APC superfamily > APC family > cationic amino acid transporter (CAT) (11); Solute transport > carrier-mediated transport > APC superfamily > APC family > gamma-aminobutyric acid transporter (GABP) (2)
